Organism: Zea mays Ms71
Source: MaizeGDB_E2P2_Ms71 E2P2 pathway table (computationally predicted pathway/genome database)

Reaction steps:
1. Cd2+ [in] + ATP [in] + H2O [in] => Cd2+ [out] + ADP [in] + phosphate [in] + H+ [in] (EC 7.2.2.21)
   enzyme: Cd(2+)-exporting ATPase, encoded by Zm00035ab097730, Zm00035ab097750, Zm00035ab234230, Zm00035ab315160

Genes (4): Zm00035ab097730, Zm00035ab097750, Zm00035ab234230, Zm00035ab315160

This is the pathway cadmium transport I

Identifier: PWY-6213
Pathway class: Transport
Evidence in the reference record: experimental
References: PMID 15013746

Summary (from the reference record of this pathway):
Note: The existence of this pathway has been computationally predicted in more than one plant species. The set of predicted target species can be identified by clicking on the computer icon in the upper right corner of the pathway page and reading the CURATOR11 references. Preliminary reviews by PMN curators, based on various criteria, indicate that the pathway might be relevant in the predicted target species. Nevertheless, experimental evidence to support the existence of this pathway in these species was not found through a literature scan. Summary from MetaCyc: Heavy metal transporters are involved acquisition and compartmentation, metal absorption and detoxication. In food crops and economically important plants the excess accumulation of heavy metals is a severe problem and affects yields. On the other hand plants are used to remove excess metal contamination from soils in a process called bioremediation [PMID 15013746]. This pathway describes the transporter involved in the transport of Cd2+.
